A KEGG organism pathway
Organism: Rheinheimera sp. D18 (Prokaryotes > Bacteria > other Gammaproteobacteria > Rheinheimera)
Projected from a reference pathway through KEGG orthologs, so not all of it need apply to this organism.

Reactions
4-Cresol => 4-Hydroxybenzaldehyde. 4-Cresol + 4 Oxidized azurin + H2O <=> 4-Hydroxybenzaldehyde + 4 Reduced azurin + 4 H+ (R02675, EC 1.17.9.1). Catalysed by 4-cresol dehydrogenase (hydroxylating) flavoprotein subunit: E0Z06_08875.
3-Chloro-2-methyldienelactone => 3-Chloro-2-methylmaleylacetate. 3-Chloro-2-methyldienelactone + H2O <=> 3-Chloro-2-methylmaleylacetate (R09220, EC 3.1.1.45). Catalysed by carboxymethylenebutenolidase: E0Z06_02295.
2-Chloro-5-methyl-cis-dienelactone => 2-Chloro-5-methylmaleylacetate. 2-Chloro-5-methyl-cis-dienelactone + H2O <=> 2-Chloro-5-methylmaleylacetate (R09222, EC 3.1.1.45). Catalysed by carboxymethylenebutenolidase: E0Z06_02295.
2,4-Dimethylphenol => 4-Hydroxy-3-methylbenzaldehyde. 2,4-Dimethylphenol + 4 Oxidized azurin + H2O <=> 4-Hydroxy-3-methylbenzaldehyde + 4 Reduced azurin + 4 H+ (R11194, EC 1.17.9.1). Catalysed by 4-cresol dehydrogenase (hydroxylating) flavoprotein subunit: E0Z06_08875.

The pathway described above: Toluene degradation - Rheinheimera sp. D18
KEGG pathway rhh00623
Class: Metabolism > Xenobiotics biodegradation and metabolism
